A KEGG organism pathway
Organism: Piscibacter tructae 9N8
Projected from a reference pathway through KEGG orthologs, so not all of it need apply to this organism.
Only part of this genome's gene assignments is listed here.

[Reactions]
L-Serine => Pyruvate. L-Serine <=> Pyruvate + Ammonia (R00220, EC 4.3.1.19). Catalysed by threonine dehydratase: ilvA (F9N8_03160).
L-Threonine => 2-Oxobutanoate. L-Threonine <=> 2-Oxobutanoate + Ammonia (R00996, EC 4.3.1.19). Catalysed by threonine dehydratase: ilvA.

This pathway is Glycine, serine and threonine metabolism - Piscibacter tructae 9N8.
KEGG pathway ptra00260
Class: Metabolism > Amino acid metabolism
